MapMan bin: Photosynthesis > photophosphorylation > photosystem II > LHC-II complex > component LHCq
Species: Punica granatum
Database: MapMan bin assignment (PLAZA 5.0)
Identifier: 1.1.1.1.5
Parent bin: Photosynthesis > photophosphorylation > photosystem II > LHC-II complex

Genes assigned to this bin (1):
- PGR083G0731
